EMBL GEMs Agromyces flavus CPCC 202695: Mannan Metabolism
Organism: Agromyces flavus CPCC 202695
3 reactions and 1 gene.
The model file names no subsystems; reactions are grouped by the subsystem or pathway that their identifiers have in BiGG, VMH, KEGG or MetaCyc, so a group may be only a fragment of its pathway.

reaction | equation | compartment | EC | gene rule | PMID
MANA3: Mannase | H2O + Mannotetraose → D-Mannose + Mannotriose (beta-1,4) | cytosol | - | WP_092674143.1 | -
MANA2: Mannase | H2O + Mannotriose (beta-1,4) → D-Mannose + Mannobiose (beta-1,4) | cytosol | - | WP_092674143.1 | -
MANA1: Mannase | H2O + Mannobiose (beta-1,4) → 2 D-Mannose | cytosol | - | WP_092674143.1 | -